Chlorophyll biosynthesis in Sphingomonas changnyeongensis

Class: Porphyrin-containing compound metabolism. Proteins placed by automatic annotation (unreviewed entries).

Member: magnesium-protoporphyrin IX monomethyl ester (oxidative) cyclase (EC 1.14.13.81). Genes: acsF (GVO57_11575, A0A7Z2S5N7)
  Mg-protoporphyrin IX 13-monomethyl ester + 3 NADPH + 3 O2 + 2 H(+) = 3,8-divinyl protochlorophyllide a + 3 NADP(+) + 5 H2O [RHEA:33235]
Other members. Genes: GVO57_06975 (A0A7Z2S667)
